# Citrate cycle (TCA cycle) - Thermomonas sp. HDW16
KEGG pathway theh00020
Organism: Thermomonas sp. HDW16 (Prokaryotes > Bacteria > other Gammaproteobacteria > Thermomonas)
Derived from the reference map by orthology, which does not show that the pathway is active here.
Class: Metabolism > Carbohydrate metabolism

[Citrate cycle (TCA cycle, Krebs cycle) (module M00009, complete in this genome)]
1) Acetyl-CoA + Oxaloacetate <=> Citrate. Citrate + CoA <=> Acetyl-CoA + H2O + Oxaloacetate (R00351, EC 2.3.3.1). Catalysed by citrate synthase: G7079_03650.
2) Citrate <=> Isocitrate. Citrate <=> cis-Aconitate + H2O (R01325, EC 4.2.1.3). Catalysed by aconitate hydratase: acnA (G7079_07805); aconitate hydratase 2 / 2-methylisocitrate dehydratase: G7079_07790. Then: Isocitrate <=> cis-Aconitate + H2O (R01900, EC 4.2.1.3). Catalysed by aconitate hydratase: acnA; aconitate hydratase 2 / 2-methylisocitrate dehydratase: G7079_07790. Alternatively: Citrate <=> Isocitrate (R01324, EC 4.2.1.3). Catalysed by aconitate hydratase: acnA; aconitate hydratase 2 / 2-methylisocitrate dehydratase: G7079_07790.
3) Isocitrate => 2-Oxoglutarate. Isocitrate + NADP+ <=> Oxalosuccinate + NADPH + H+ (R01899, EC 1.1.1.42). Catalysed by isocitrate dehydrogenase: G7079_01335. Then: Oxalosuccinate <=> 2-Oxoglutarate + CO2 (R00268, EC 1.1.1.42). Catalysed by isocitrate dehydrogenase: G7079_01335. Alternatively: Isocitrate + NADP+ <=> 2-Oxoglutarate + CO2 + NADPH + H+ (R00267, EC 1.1.1.42). Catalysed by isocitrate dehydrogenase: G7079_01335. Alternatively: Isocitrate + NAD+ <=> 2-Oxoglutarate + CO2 + NADH + H+ (R00709, EC 1.1.1.41). Catalysed by isocitrate dehydrogenase (NAD+): G7079_10015.
4) 2-Oxoglutarate + Enzyme N6-(lipoyl)lysine => [Dihydrolipoyllysine-residue succinyltransferase] S-succinyldihydrolipoyllysine. 2-Oxoglutarate + Thiamin diphosphate <=> 3-Carboxy-1-hydroxypropyl-ThPP + CO2 (R00621, EC 1.2.4.2). Catalysed by 2-oxoglutarate dehydrogenase E1 component: G7079_08200. Then: 3-Carboxy-1-hydroxypropyl-ThPP + Enzyme N6-(lipoyl)lysine <=> [Dihydrolipoyllysine-residue succinyltransferase] S-succinyldihydrolipoyllysine + Thiamin diphosphate (R03316, EC 1.2.4.2). Catalysed by 2-oxoglutarate dehydrogenase E1 component: G7079_08200. Alternatively: 2-Oxoglutarate + Enzyme N6-(lipoyl)lysine <=> [Dihydrolipoyllysine-residue succinyltransferase] S-succinyldihydrolipoyllysine + CO2 (R01700, EC 1.2.4.2). Catalysed by 2-oxoglutarate dehydrogenase E1 component: G7079_08200.
5) [Dihydrolipoyllysine-residue succinyltransferase] S-succinyldihydrolipoyllysine <=> Succinyl-CoA + Enzyme N6-(dihydrolipoyl)lysine. Succinyl-CoA + Enzyme N6-(dihydrolipoyl)lysine <=> CoA + [Dihydrolipoyllysine-residue succinyltransferase] S-succinyldihydrolipoyllysine (R02570, EC 2.3.1.61). Catalysed by 2-oxoglutarate dehydrogenase E2 component (dihydrolipoamide succinyltransferase): sucB (G7079_08205).
6) Enzyme N6-(dihydrolipoyl)lysine <=> Enzyme N6-(lipoyl)lysine. Enzyme N6-(dihydrolipoyl)lysine + NAD+ <=> Enzyme N6-(lipoyl)lysine + NADH + H+ (R07618, EC 1.8.1.4). Catalysed by dihydrolipoyl dehydrogenase: lpdA (G7079_08210), G7079_11100, lpdA (G7079_02755).
7) Succinyl-CoA <=> Succinate. ATP + Succinate + CoA <=> ADP + Orthophosphate + Succinyl-CoA (R00405, EC 6.2.1.5). Catalysed by succinyl-CoA synthetase alpha subunit: sucD (G7079_12075); succinyl-CoA synthetase beta subunit: sucC (G7079_12080).
8) Succinate <=> Fumarate. Quinone + Succinate <=> Hydroquinone + Fumarate (R02164, EC 1.3.5.1). Catalysed by succinate dehydrogenase flavoprotein subunit: G7079_06900; succinate dehydrogenase iron-sulfur subunit: G7079_06905; succinate dehydrogenase cytochrome b subunit: sdhC (G7079_06890); succinate dehydrogenase membrane anchor subunit: sdhD (G7079_06895).
9) Fumarate <=> (S)-Malate. (S)-Malate <=> Fumarate + H2O (R01082, EC 4.2.1.2). Catalysed by fumarate hydratase, class I: G7079_06810; fumarate hydratase, class II: G7079_08175.
10) (S)-Malate <=> Oxaloacetate. (S)-Malate + NAD+ <=> Oxaloacetate + NADH + H+ (R00342, EC 1.1.1.37). Catalysed by malate dehydrogenase: G7079_11105.

[Pyruvate oxidation, pyruvate => acetyl-CoA (module M00307, complete in this genome)]
1) Pyruvate + Thiamin diphosphate => 2-(alpha-Hydroxyethyl)thiamine diphosphate. Pyruvate + Thiamin diphosphate <=> 2-(alpha-Hydroxyethyl)thiamine diphosphate + CO2 (R00014, EC 1.2.4.1). Catalysed by pyruvate dehydrogenase E1 component: aceE (G7079_02580).
2) 2-(alpha-Hydroxyethyl)thiamine diphosphate + Enzyme N6-(lipoyl)lysine <=> [Dihydrolipoyllysine-residue acetyltransferase] S-acetyldihydrolipoyllysine + Thiamin diphosphate (R03270, EC 1.2.4.1). Catalysed by pyruvate dehydrogenase E1 component: aceE.
3) [Dihydrolipoyllysine-residue acetyltransferase] S-acetyldihydrolipoyllysine <=> Acetyl-CoA + Enzyme N6-(dihydrolipoyl)lysine. Acetyl-CoA + Enzyme N6-(dihydrolipoyl)lysine <=> CoA + [Dihydrolipoyllysine-residue acetyltransferase] S-acetyldihydrolipoyllysine (R02569, EC 2.3.1.12). Catalysed by pyruvate dehydrogenase E2 component (dihydrolipoyllysine-residue acetyltransferase): G7079_02745.
- Alternative to steps 1-3: Pyruvate => Acetyl-CoA. Pyruvate + CoA + NAD+ <=> Acetyl-CoA + CO2 + NADH + H+ (R00209, EC 1.2.1.104). Catalysed by pyruvate dehydrogenase E1 component: aceE; dihydrolipoyl dehydrogenase: lpdA, G7079_11100; pyruvate dehydrogenase E2 component (dihydrolipoyllysine-residue acetyltransferase): G7079_02745.
4) Enzyme N6-(dihydrolipoyl)lysine <=> Enzyme N6-(lipoyl)lysine. Reaction R07618 (lpdA, G7079_11100), as in step 6 of module M00009.

[Further reactions]
- Oxaloacetate => Phosphoenolpyruvate. GTP + Oxaloacetate <=> GDP + Phosphoenolpyruvate + CO2 (R00431, EC 4.1.1.32). Catalysed by phosphoenolpyruvate carboxykinase (GTP): G7079_04125.
- Oxaloacetate => Phosphoenolpyruvate. ITP + Oxaloacetate <=> IDP + Phosphoenolpyruvate + CO2 (R00726, EC 4.1.1.32). Catalysed by phosphoenolpyruvate carboxykinase (GTP): G7079_04125.

[Modules complete in this genome]
- Citrate cycle, first carbon oxidation, oxaloacetate => 2-oxoglutarate (M00010)
- Citrate cycle, second carbon oxidation, 2-oxoglutarate => oxaloacetate (M00011)
- Gluconeogenesis, oxaloacetate => fructose-6P (M00003)
- Citrate cycle (TCA cycle, Krebs cycle) (M00009)
- Pyruvate oxidation, pyruvate => acetyl-CoA (M00307)
- Methylcitrate cycle (M00982)
